One subsystem of 78355.7 (emmamglass/ProbioticsAndWomensHealth), a genome-scale metabolic model of Streptomyces somaliensis: 6 reactions and 4 genes.
The model file names no subsystems; reactions are grouped by the subsystem or pathway that their identifiers have in BiGG, VMH, KEGG or MetaCyc, so a group may be only a fragment of its pathway.
The model names genes by KEGG entries, such as svi:Svir_30140. These are probably homologs, not this organism's own genes.

1. Maleate cis-trans-isomerase, EC 5.2.1.1
   Maleate <-> Fumarate  (cytosol)
   Genes: svi:Svir_30140

2. (S,S)-Butane-2,3-diol:NAD+ oxidoreductase, EC 1.1.1.76
   (S,S)-2,3-Butanediol + NAD <-> NADH + H+ + ACTN  (cytosol)
   Genes: halr:EFA46_010725

3. Acetoin:NAD+ oxidoreductase, EC 1.1.1.-, 1.1.1.304, 1.1.1.5
   ACTN + NAD <-> DTYL + NADH + H+  (cytosol)
   Genes: halr:EFA46_010725

4. (R)-Acetoin:NAD+ oxidoreductase, EC 1.1.1.303
   (-)-acetoin + NAD <-> NADH + H+ + DTYL  (cytosol)
   Genes: bjs:MY9_0162

5. (R,R)-Butane-2,3-diol:NAD+ oxidoreductase, EC 1.1.1.4
   BDOH + NAD <-> NADH + H+ + ACTN  (cytosol)
   Genes: bjs:MY9_0162

6. Acetoacetate:CoA ligase (AMP-forming), EC 6.2.1.16
   ATP + CoA + Acetoacetate -> PPi + AMP + H+ + Acetoacetyl-CoA  (cytosol)
   Genes: srn:A4G23_00643

Genes: svi:Svir_30140, halr:EFA46_010725, bjs:MY9_0162, srn:A4G23_00643

Subsystem: Butanoate metabolism